A KEGG organism pathway
Organism: Streptomyces koelreuteriae (Prokaryotes > Bacteria > Actinomycetota > Streptomyces)
Derived from the reference map by orthology, which does not show that the pathway is active here.

Reaction sequence 1
1) Cob(II)yrinate a,c diamide => Adenosyl cobyrinate a,c diamide. 2 ATP + 2 Cob(II)yrinate a,c diamide + [Reduced NADPH---hemoprotein reductase] <=> 2 Triphosphate + 2 Adenosyl cobyrinate a,c diamide + [Oxidized NADPH---hemoprotein reductase] (R12184, EC 2.5.1.17). Catalysed by cob(I)alamin adenosyltransferase: KJK29_10875; cob(I)alamin adenosyltransferase: cobO (KJK29_29945).
2) Adenosyl cobyrinate a,c diamide => Adenosyl cobyrinate hexaamide. Adenosyl cobyrinate a,c diamide + 4 L-Glutamine + 4 ATP + 4 H2O <=> Adenosyl cobyrinate hexaamide + 4 L-Glutamate + 4 Orthophosphate + 4 ADP (R05225, EC 6.3.5.10). Catalysed by adenosylcobyric acid synthase: KJK29_29955.
3) Adenosyl cobyrinate hexaamide => Adenosyl cobinamide. ATP + Adenosyl cobyrinate hexaamide + (R)-1-Aminopropan-2-ol <=> ADP + Orthophosphate + Adenosyl cobinamide (R07302, EC 6.3.1.10). Catalysed by adenosylcobinamide-phosphate synthase: KJK29_29960.
4) Adenosyl cobinamide => Adenosyl cobinamide phosphate. Adenosyl cobinamide + ATP <=> Adenosyl cobinamide phosphate + ADP (R05221, EC 2.7.1.156). Catalysed by adenosylcobinamide kinase / adenosylcobinamide-phosphate guanylyltransferase: KJK29_28005. Alternatively: Adenosyl cobinamide + GTP <=> Adenosyl cobinamide phosphate + GDP (R06558, EC 2.7.1.156). Catalysed by adenosylcobinamide kinase / adenosylcobinamide-phosphate guanylyltransferase: KJK29_28005.
Alternative to steps 3-4: Adenosyl cobyrinate hexaamide => Adenosyl cobinamide phosphate. Adenosyl cobyrinate hexaamide + D-1-Aminopropan-2-ol O-phosphate + ATP <=> Adenosyl cobinamide phosphate + ADP + Orthophosphate (R06529, EC 6.3.1.10). Catalysed by adenosylcobinamide-phosphate synthase: KJK29_29960.
5) Adenosyl cobinamide phosphate => Adenosine-GDP-cobinamide. Adenosyl cobinamide phosphate + GTP <=> Adenosine-GDP-cobinamide + Diphosphate (R05222, EC 2.7.7.62). Catalysed by adenosylcobinamide kinase / adenosylcobinamide-phosphate guanylyltransferase: KJK29_28005.
6) New starting compound: Dimethylbenzimidazole => N1-(5-Phospho-alpha-D-ribosyl)-5,6-dimethylbenzimidazole. Nicotinate D-ribonucleotide + Dimethylbenzimidazole <=> Nicotinate + N1-(5-Phospho-alpha-D-ribosyl)-5,6-dimethylbenzimidazole + H+ (R04148, EC 2.4.2.21). Catalysed by nicotinate-nucleotide--dimethylbenzimidazole phosphoribosyltransferase: cobT (KJK29_27995), cobT (KJK29_31570).
7) N1-(5-Phospho-alpha-D-ribosyl)-5,6-dimethylbenzimidazole => alpha-Ribazole. N1-(5-Phospho-alpha-D-ribosyl)-5,6-dimethylbenzimidazole + H2O <=> alpha-Ribazole + Orthophosphate (R04594, EC 3.1.3.73). Catalysed by ribonuclease H / adenosylcobalamin/alpha-ribazole phosphatase: KJK29_27230.
8) Adenosine-GDP-cobinamide + alpha-Ribazole => Cobamide coenzyme. Cobamide coenzyme + GMP <=> Adenosine-GDP-cobinamide + alpha-Ribazole (R05223, EC 2.7.8.26). Catalysed by adenosylcobinamide-GDP ribazoletransferase: KJK29_27980.

Reaction sequence 2
1) L-Glutamyl-tRNA(Glu) => (S)-4-Amino-5-oxopentanoate. L-Glutamyl-tRNA(Glu) + NADPH + H+ <=> (S)-4-Amino-5-oxopentanoate + tRNA(Glu) + NADP+ (R04109, EC 1.2.1.70). Catalysed by glutamyl-tRNA reductase: KJK29_15525.
2) (S)-4-Amino-5-oxopentanoate => 5-Aminolevulinate. 5-Aminolevulinate <=> (S)-4-Amino-5-oxopentanoate (R02272, EC 5.4.3.8). Catalysed by glutamate-1-semialdehyde 2,1-aminomutase: hemL (KJK29_15290), KJK29_33085.
3) 5-Aminolevulinate => Porphobilinogen. 2 5-Aminolevulinate <=> Porphobilinogen + 2 H2O (R00036, EC 4.2.1.24). Catalysed by porphobilinogen synthase: hemB (KJK29_15505).
4) Porphobilinogen => Hydroxymethylbilane. 4 Porphobilinogen + H2O <=> Hydroxymethylbilane + 4 Ammonia (R00084, EC 2.5.1.61). Catalysed by hydroxymethylbilane synthase: hemC (KJK29_15520), hemC (KJK29_38035).
5) Hydroxymethylbilane => Uroporphyrinogen III. Hydroxymethylbilane <=> Uroporphyrinogen III + H2O (R03165, EC 4.2.1.75). Catalysed by uroporphyrinogen-III synthase: KJK29_23235; uroporphyrinogen III methyltransferase / synthase: KJK29_15515.
6) Uroporphyrinogen III => Coproporphyrinogen III. Uroporphyrinogen III <=> Coproporphyrinogen III + 4 CO2 (R03197, EC 4.1.1.37). Catalysed by uroporphyrinogen decarboxylase: hemE (KJK29_07495).
7) Coproporphyrinogen III => Coproporphyrin III. Coproporphyrinogen III + 3 Oxygen <=> Coproporphyrin III + 3 Hydrogen peroxide (R04178, EC 1.3.3.15). Catalysed by protoporphyrinogen/coproporphyrinogen III oxidase: hemG (KJK29_07450).
8) Coproporphyrin III => Fe-coproporphyrin III. Fe-coproporphyrin III + 2 H+ <=> Coproporphyrin III + Fe2+ (R11329, EC 4.99.1.9). Catalysed by protoporphyrin/coproporphyrin ferrochelatase: KJK29_08445.
9) Fe-coproporphyrin III => Heme. Fe-coproporphyrin III + 2 Hydrogen peroxide <=> Heme + 2 CO2 + 4 H2O (R11522, EC 1.3.98.5). Catalysed by hydrogen peroxide-dependent heme synthase: KJK29_07445.

Reaction sequence 3
1) L-Glutamyl-tRNA(Glu) => (S)-4-Amino-5-oxopentanoate. Reaction R04109 (KJK29_15525), as in step 1 of reaction sequence 2.
2) (S)-4-Amino-5-oxopentanoate => 5-Aminolevulinate. Reaction R02272 (hemL, KJK29_33085), as in step 2 of reaction sequence 2.
3) 5-Aminolevulinate => Porphobilinogen. Reaction R00036 (hemB), as in step 3 of reaction sequence 2.
4) Porphobilinogen => Hydroxymethylbilane. Reaction R00084 (hemC), as in step 4 of reaction sequence 2.
5) Hydroxymethylbilane => Uroporphyrinogen III. Reaction R03165 (KJK29_23235, KJK29_15515), as in step 5 of reaction sequence 2.
6) Uroporphyrinogen III => Precorrin 2. 2 S-Adenosyl-L-methionine + Uroporphyrinogen III <=> 2 S-Adenosyl-L-homocysteine + Precorrin 2 (R03194, EC 2.1.1.107). Catalysed by uroporphyrin-III C-methyltransferase / precorrin-2 dehydrogenase / sirohydrochlorin ferrochelatase: cobA (KJK29_31575); uroporphyrinogen III methyltransferase / synthase: KJK29_15515.
7) Precorrin 2 => Sirohydrochlorin. Precorrin 2 + NAD+ <=> Sirohydrochlorin + NADH + H+ (R03947, EC 1.3.1.76). Catalysed by uroporphyrin-III C-methyltransferase / precorrin-2 dehydrogenase / sirohydrochlorin ferrochelatase: cobA.
8) Sirohydrochlorin => Siroheme. Siroheme + 2 H+ <=> Fe2+ + Sirohydrochlorin (R02864, EC 4.99.1.4). Catalysed by uroporphyrin-III C-methyltransferase / precorrin-2 dehydrogenase / sirohydrochlorin ferrochelatase: cobA.

Reaction sequence 4
1) Uroporphyrinogen III => Precorrin 2. Reaction R03194 (cobA, KJK29_15515), as in step 6 of reaction sequence 3.
2) Precorrin 2 => Precorrin 3A. S-Adenosyl-L-methionine + Precorrin 2 <=> S-Adenosyl-L-homocysteine + Precorrin 3A + H+ (R03948, EC 2.1.1.130). Catalysed by precorrin-2 C20-methyltransferase / precorrin-3B C17-methyltransferase: cobJ (KJK29_00845).
3) Precorrin 3A => Precorrin 3B. Precorrin 3A + Oxygen + NADH + H+ <=> Precorrin 3B + NAD+ + H2O (R05217, EC 1.14.13.83). Catalysed by precorrin-3B synthase: cobG (KJK29_00835).
4) Precorrin 3B => Precorrin 4. S-Adenosyl-L-methionine + Precorrin 3B <=> S-Adenosyl-L-homocysteine + Precorrin 4 (R05180, EC 2.1.1.131). Catalysed by precorrin-2 C20-methyltransferase / precorrin-3B C17-methyltransferase: cobJ.
5) Precorrin 4 => Precorrin 5. S-Adenosyl-L-methionine + Precorrin 4 <=> S-Adenosyl-L-homocysteine + Precorrin 5 (R05181, EC 2.1.1.133). Catalysed by precorrin-4/cobalt-precorrin-4 C11-methyltransferase: cobM (KJK29_00865).
6) Precorrin 5 => Precorrin 6X. Precorrin 6X + Acetate + S-Adenosyl-L-homocysteine <=> Precorrin 5 + S-Adenosyl-L-methionine + H2O (R05219, EC 2.1.1.152). Catalysed by precorrin-6A synthase: cobF (KJK29_03950).
7) Precorrin 6X => Precorrin 6Y. Precorrin 6Y + NADP+ <=> Precorrin 6X + NADPH + H+ (R05150, EC 1.3.1.54). Catalysed by precorrin-6A/cobalt-precorrin-6A reductase: KJK29_00855.
8) Precorrin 6Y => Precorrin 8X. 2 S-Adenosyl-L-methionine + Precorrin 6Y <=> 2 S-Adenosyl-L-homocysteine + Precorrin 8X + CO2 (R05149, EC 2.1.1.132). Catalysed by precorrin-6B C5,15-methyltransferase / cobalt-precorrin-6B C5,C15-methyltransferase: cbiE (KJK29_00870), cbiE (KJK29_31565).
9) Precorrin 8X <=> Hydrogenobyrinate (R05177, EC 5.4.99.61). Catalysed by precorrin-8X/cobalt-precorrin-8 methylmutase: KJK29_00840.
10) Hydrogenobyrinate => Hydrogenobyrinate a,c diamide. Hydrogenobyrinate + 2 L-Glutamine + 2 ATP + 2 H2O <=> Hydrogenobyrinate a,c diamide + 2 Orthophosphate + 2 L-Glutamate + 2 ADP (R05224, EC 6.3.5.9). Catalysed by cobyrinic acid a,c-diamide synthase: KJK29_29940.
11) Hydrogenobyrinate a,c diamide => Cob(II)yrinate a,c diamide. Hydrogenobyrinate a,c diamide + Cobalt ion + ATP + H2O <=> Cob(II)yrinate a,c diamide + Orthophosphate + ADP + H+ (R05227, EC 6.6.1.2). Catalysed by cobaltochelatase CobN: cobN (KJK29_00830).

Reaction sequence 5 (genes listed for only part of it)
1) Uroporphyrinogen III => Precorrin 2. Reaction R03194 (cobA, KJK29_15515), as in step 6 of reaction sequence 3.
2) Precorrin 2 => Sirohydrochlorin. Reaction R03947 (cobA), as in step 7 of reaction sequence 3.
3) Sirohydrochlorin => Cobalt-sirohydrochlorin. Sirohydrochlorin + Cobalt ion <=> Cobalt-sirohydrochlorin + 2 H+ (R05807, EC 4.99.1.3). Catalysed by sirohydrochlorin cobaltochelatase: KJK29_29930.
4) Cobalt-sirohydrochlorin => Cobalt-factor III. Cobalt-sirohydrochlorin + S-Adenosyl-L-methionine <=> Cobalt-factor III + S-Adenosyl-L-homocysteine (R05808, EC 2.1.1.151). Catalysed by precorrin-2 C20-methyltransferase / precorrin-3B C17-methyltransferase: cobJ.
5) Cobalt-factor III => Cobalt-precorrin 4. Reaction R11580. No gene is listed for this step.
6) Cobalt-precorrin 4 => Cobalt-precorrin 5A. Cobalt-precorrin 4 + S-Adenosyl-L-methionine <=> Cobalt-precorrin 5A + S-Adenosyl-L-homocysteine (R05810, EC 2.1.1.271). Catalysed by precorrin-4/cobalt-precorrin-4 C11-methyltransferase: cobM.
7) Cobalt-precorrin 5A => Cobalt-precorrin 5B. Reaction R07772. No gene is listed for this step.
8) Cobalt-precorrin 5B => Cobalt-precorrin 6. Cobalt-precorrin 5B + S-Adenosyl-L-methionine <=> Cobalt-precorrin 6 + S-Adenosyl-L-homocysteine (R07773, EC 2.1.1.195). Catalysed by cobalt-precorrin-5B (C1)-methyltransferase: KJK29_00860.
9) Cobalt-precorrin 6 => Cobalt-dihydro-precorrin 6. Cobalt-precorrin 6 + NADH + H+ <=> Cobalt-dihydro-precorrin 6 + NAD+ (R05812, EC 1.3.1.106). Catalysed by precorrin-6A/cobalt-precorrin-6A reductase: KJK29_00855.
10) Cobalt-dihydro-precorrin 6 => Cobalt-precorrin 7. Cobalt-dihydro-precorrin 6 + S-Adenosyl-L-methionine <=> Cobalt-precorrin 7 + S-Adenosyl-L-homocysteine + CO2 (R07774, EC 2.1.1.196). Catalysed by precorrin-6B C5,15-methyltransferase / cobalt-precorrin-6B C5,C15-methyltransferase: cbiE.
11) Cobalt-precorrin 7 => Cobalt-precorrin 8. Cobalt-precorrin 7 + S-Adenosyl-L-methionine <=> Cobalt-precorrin 8 + S-Adenosyl-L-homocysteine (R07775, EC 2.1.1.289). Catalysed by precorrin-6B C5,15-methyltransferase / cobalt-precorrin-6B C5,C15-methyltransferase: cbiE.
12) Cobalt-precorrin 8 <=> Cobyrinate (R05814, EC 5.4.99.60). Catalysed by precorrin-8X/cobalt-precorrin-8 methylmutase: KJK29_00840.
13) Cobyrinate => Cob(II)yrinate a,c diamide. Cobyrinate + 2 L-Glutamine + 2 ATP + 2 H2O <=> Cob(II)yrinate a,c diamide + 2 L-Glutamate + 2 ADP + 2 Orthophosphate (R05815, EC 6.3.5.11). Catalysed by cobyrinic acid a,c-diamide synthase: KJK29_29940.

Reaction sequence 6 (genes listed for only part of it)
1) L-Glutamate => L-Glutamyl-tRNA(Glu). tRNA(Glu) + L-Glutamate + ATP <=> L-Glutamyl-tRNA(Glu) + Diphosphate + AMP (R05578, EC 6.1.1.17). Catalysed by glutamyl-tRNA synthetase: KJK29_09865.
2) L-Glutamyl-tRNA(Glu) => (S)-4-Amino-5-oxopentanoate. Reaction R04109 (KJK29_15525), as in step 1 of reaction sequence 2.
3) (S)-4-Amino-5-oxopentanoate => 5-Aminolevulinate. Reaction R02272 (hemL, KJK29_33085), as in step 2 of reaction sequence 2.
4) 5-Aminolevulinate => Porphobilinogen. Reaction R00036 (hemB), as in step 3 of reaction sequence 2.
5) Porphobilinogen => Hydroxymethylbilane. Reaction R00084 (hemC), as in step 4 of reaction sequence 2.
6) Hydroxymethylbilane => Uroporphyrinogen III. Reaction R03165 (KJK29_23235, KJK29_15515), as in step 5 of reaction sequence 2.
7) Uroporphyrinogen III => Coproporphyrinogen III. Reaction R03197 (hemE), as in step 6 of reaction sequence 2.
8) Coproporphyrinogen III => Protoporphyrinogen IX. Reaction R03220 or R06895. No gene is listed for this step.
9) Protoporphyrinogen IX => Protoporphyrin. Protoporphyrinogen IX + 3 Oxygen <=> Protoporphyrin + 3 Hydrogen peroxide (R03222, EC 1.3.3.4). Catalysed by protoporphyrinogen/coproporphyrinogen III oxidase: hemG.
10) Protoporphyrin => Heme. Protoporphyrin + Fe2+ <=> Heme + 2 H+ (R00310, EC 4.98.1.1). Catalysed by protoporphyrin/coproporphyrin ferrochelatase: KJK29_08445.

Further reactions
Cob(I)yrinate a,c diamide => Adenosyl cobyrinate a,c diamide. Cob(I)yrinate a,c diamide + ATP <=> Adenosyl cobyrinate a,c diamide + Triphosphate (R05220, EC 2.5.1.17). Catalysed by cob(I)alamin adenosyltransferase: KJK29_10875; cob(I)alamin adenosyltransferase: cobO.
Uroporphyrinogen I => Coproporphyrinogen I. Uroporphyrinogen I <=> Coproporphyrinogen I + 4 CO2 (R04972, EC 4.1.1.37). Catalysed by uroporphyrinogen decarboxylase: hemE.
Protoporphyrin => Magnesium protoporphyrin. ATP + Protoporphyrin + Magnesium cation + H2O <=> ADP + Orthophosphate + Magnesium protoporphyrin + 2 H+ (R03877, EC 6.6.1.1). Catalysed by magnesium chelatase subunit D: KJK29_29950.
Fe2+ => Fe3+. Oxygen + 4 Fe2+ + 4 H+ <=> 4 Fe3+ + 2 H2O (R00078, EC 1.16.3.1). Catalysed by bacterioferritin: bfr (KJK29_28335).
Bilirubin beta-diglucuronide => D-Urobilinogen. Bilirubin beta-diglucuronide + 2 H2O + 3 Reduced acceptor <=> D-Urobilinogen + 2 D-Glucuronate + 3 Acceptor (R04979, EC 3.2.1.31). Catalysed by beta-glucuronidase: KJK29_33765.
Biliverdin => Bilirubin. Bilirubin + Oxidised coenzyme F420-(gamma-Glu)n <=> Biliverdin + Reduced coenzyme F420-(gamma-Glu)n (R12481, EC 1.3.98.-). Catalysed by F420H(2)-dependent biliverdin reductase: KJK29_17110.
Heme => Heme O. Heme + H2O + trans,trans-Farnesyl diphosphate <=> Heme O + Diphosphate (R07411, EC 2.5.1.141). Catalysed by heme o synthase: KJK29_29460.
Heme O => Heme A. Heme O + H2O + 2 Acceptor <=> Heme A + 2 Reduced acceptor (R07412, EC 1.17.99.9). Catalysed by heme a synthase: KJK29_29475.
Heme => Biliverdin + Fe2+. Heme + 6 Reduced ferredoxin + 3 Oxygen + 6 H+ <=> Biliverdin + Fe2+ + CO + 6 Oxidized ferredoxin + 3 H2O (R11579, EC 1.14.15.20). Catalysed by heme oxygenase (biliverdin-producing, ferredoxin): KJK29_27455.
Cob(I)alamin => Cobamide coenzyme. ATP + Cob(I)alamin <=> Triphosphate + Cobamide coenzyme (R01492, EC 2.5.1.17). Catalysed by cob(I)alamin adenosyltransferase: KJK29_10875; cob(I)alamin adenosyltransferase: cobO.
Cobinamide => Adenosyl cobinamide. ATP + Cobinamide <=> Triphosphate + Adenosyl cobinamide (R07268, EC 2.5.1.17). Catalysed by cob(I)alamin adenosyltransferase: KJK29_10875; cob(I)alamin adenosyltransferase: cobO.

Name of this pathway: Porphyrin metabolism - Streptomyces koelreuteriae
KEGG pathway skg00860
Class: Metabolism > Metabolism of cofactors and vitamins

Porphyrins are a group of chemical compounds with the backbone ring structure consisting of four linked pyrrole units. Metal complexes of porphyrins, as well as those of corrinoids with the one-carbon shorter ring structure, play important biological roles. They include iron-containing heme, magnesium-containing chlorophyll, nickel-containing coenzyme F430 and cobalt-containing cobamide (such as vitamin B12 coenzyme) as shown in this map.

Modules complete in this genome
Cobalamin biosynthesis, cobyrinate a,c-diamide => cobalamin (M00122)
Siroheme biosynthesis, glutamyl-tRNA => siroheme (M00846)
Heme biosynthesis, bacteria, glutamyl-tRNA => coproporphyrin III => heme (M00926)
